Isopentenyl diphosphate biosynthesis via DXP pathway in Azospirillum cavernae

Class: Isoprenoid biosynthesis. Proteins placed by automatic annotation (unreviewed entries).

Sub-pathway: isopentenyl diphosphate from 1-deoxy-D-xylulose 5-phosphate
Step 1 of 6: 1-deoxy-D-xylulose-5-phosphate reductoisomerase (EC 1.1.1.267). Genes: dxr (D3877_05295, A0A418W219)
  2-C-methyl-D-erythritol 4-phosphate + NADP(+) = 1-deoxy-D-xylulose 5-phosphate + NADPH + H(+) [RHEA:13717]
Step 3 of 6: 4-(cytidine 5'-diphospho)-2-C-methyl-D-erythritol kinase (EC 2.7.1.148). Genes: ispE (D3877_20570, A0A418VRV1)
  4-CDP-2-C-methyl-D-erythritol + ATP = 4-CDP-2-C-methyl-D-erythritol 2-phosphate + ADP + H(+) [RHEA:18437]
Step 4 of 6: 2-C-methyl-D-erythritol 2,4-cyclodiphosphate synthase (EC 4.6.1.12); 2-C-methyl-D-erythritol 4-phosphate cytidylyltransferase (EC 2.7.7.60). Genes: ispDF (D3877_04315, A0A418W1G2)
  4-CDP-2-C-methyl-D-erythritol 2-phosphate = 2-C-methyl-D-erythritol 2,4-cyclic diphosphate + CMP [RHEA:23864]
  2-C-methyl-D-erythritol 4-phosphate + CTP + H(+) = 4-CDP-2-C-methyl-D-erythritol + diphosphate [RHEA:13429]
Step 5 of 6: (E)-4-hydroxy-3-methylbut-2-enyl-diphosphate synthase (flavodoxin) (EC 1.17.7.3). Genes: ispG (D3877_00455, A0A418VZL2)
  (2E)-4-hydroxy-3-methylbut-2-enyl diphosphate + oxidized [flavodoxin] + H2O + 2 H(+) = 2-C-methyl-D-erythritol 2,4-cyclic diphosphate + reduced [flavodoxin] [RHEA:43604]
Step 6 of 6: 4-hydroxy-3-methylbut-2-enyl diphosphate reductase (EC 1.17.7.4). Genes: ispH (D3877_06990, A0A418W2P1)
  isopentenyl diphosphate + 2 oxidized [2Fe-2S]-[ferredoxin] + H2O = (2E)-4-hydroxy-3-methylbut-2-enyl diphosphate + 2 reduced [2Fe-2S]-[ferredoxin] + 2 H(+) [RHEA:24488]
  dimethylallyl diphosphate + 2 oxidized [2Fe-2S]-[ferredoxin] + H2O = (2E)-4-hydroxy-3-methylbut-2-enyl diphosphate + 2 reduced [2Fe-2S]-[ferredoxin] + 2 H(+) [RHEA:24825]
